L-asparagine biosynthesis in Sunxiuqinia dokdonensis

Class: Amino-acid biosynthesis. Proteins placed by automatic annotation (unreviewed entries).

Sub-pathway: L-asparagine from L-aspartate (ammonia route)
Step 1 of 1: aspartate--ammonia ligase (EC 6.3.1.1). Genes: asnA (NC99_30050, A0A0L8V6Z0)
  L-aspartate + NH4(+) + ATP = L-asparagine + AMP + diphosphate + H(+) [RHEA:11372]
